# Valine, leucine and isoleucine biosynthesis - Methanotorris igneus
KEGG pathway mig00290
Organism: Methanotorris igneus (Prokaryotes > Archaea > Methanobacteriota > Methanotorris)
The steps and any description are KEGG's general ones. This genome's genes are matched to them by orthology.
Only part of this genome's gene assignments is listed here.
Class: Metabolism > Amino acid metabolism

[Leucine biosynthesis, 2-oxoisovalerate => 2-oxoisocaproate (module M00432, complete in this genome)]
1) 3-Methyl-2-oxobutanoic acid + Acetyl-CoA => alpha-Isopropylmalate. alpha-Isopropylmalate + CoA <=> Acetyl-CoA + 3-Methyl-2-oxobutanoic acid + H2O (R01213, EC 2.3.3.13). Catalysed by 2-isopropylmalate synthase: Metig_1057.
2) alpha-Isopropylmalate <=> (2R,3S)-3-Isopropylmalate. alpha-Isopropylmalate <=> 2-Isopropylmaleate + H2O (R03968, EC 4.2.1.33). Catalysed by 3-isopropylmalate/(R)-2-methylmalate dehydratase small subunit: Metig_0122. Then: (2R,3S)-3-Isopropylmalate <=> 2-Isopropylmaleate + H2O (R04001, EC 4.2.1.33). Catalysed by 3-isopropylmalate/(R)-2-methylmalate dehydratase small subunit: Metig_0122.
3) (2R,3S)-3-Isopropylmalate => 4-Methyl-2-oxopentanoate. Reaction R04426 then R01652.

[Isoleucine biosynthesis, pyruvate => 2-oxobutanoate (module M00535, complete in this genome)]
1) Pyruvate => (R)-2-Methylmalate. Reaction R07399.
2) (R)-2-Methylmalate => 2-Methylmaleate. (R)-2-Methylmalate <=> 2-Methylmaleate + H2O (R03896, EC 4.2.1.35). Catalysed by 3-isopropylmalate/(R)-2-methylmalate dehydratase small subunit: Metig_0122.
3) 2-Methylmaleate => D-erythro-3-Methylmalate. 2-Methylmaleate + H2O <=> D-erythro-3-Methylmalate (R03898, EC 4.2.1.35). Catalysed by 3-isopropylmalate/(R)-2-methylmalate dehydratase small subunit: Metig_0122.
4) D-erythro-3-Methylmalate => 2-Oxobutanoate. Reaction R00994.

[Further reactions]
* Pyruvate => (S)-2-Acetolactate. (S)-2-Acetolactate + CO2 <=> 2 Pyruvate (R00226, EC 2.2.1.6). Catalysed by acetolactate synthase I/II/III large subunit: Metig_0705; acetolactate synthase I/III small subunit: Metig_0704.
* (R)-2,3-Dihydroxy-3-methylbutanoate => 3-Methyl-2-oxobutanoic acid. (R)-2,3-Dihydroxy-3-methylbutanoate <=> 3-Methyl-2-oxobutanoic acid + H2O (R04441, EC 4.2.1.9). Catalysed by dihydroxy-acid dehydratase: Metig_0381.
* 2-Oxobutanoate => (S)-2-Aceto-2-hydroxybutanoate. Pyruvate + 2-Oxobutanoate <=> (S)-2-Aceto-2-hydroxybutanoate + CO2 (R08648, EC 2.2.1.6). Catalysed by acetolactate synthase I/II/III large subunit: Metig_0705; acetolactate synthase I/III small subunit: Metig_0704.
* (R)-2,3-Dihydroxy-3-methylpentanoate => (S)-3-Methyl-2-oxopentanoic acid. (R)-2,3-Dihydroxy-3-methylpentanoate <=> (S)-3-Methyl-2-oxopentanoic acid + H2O (R05070, EC 4.2.1.9). Catalysed by dihydroxy-acid dehydratase: Metig_0381.

[Modules complete in this genome]
* Valine/isoleucine biosynthesis, pyruvate => valine / 2-oxobutanoate => isoleucine (M00019)
* Isoleucine biosynthesis, pyruvate => 2-oxobutanoate (M00535)
* Leucine biosynthesis, 2-oxoisovalerate => 2-oxoisocaproate (M00432)
